Manes.16G004100 targets
Manihot esculenta, PlantRegMap

Method: promoter motif matches that lie in conserved elements or pass the FunTFBS conservation filter

Targets with a functional binding site (FunTFBS) (11):
Manes.08G103200, Manes.15G092500, Manes.01G261300, Manes.07G088800, Manes.08G035300, Manes.01G182100, Manes.13G087800, Manes.11G000600, Manes.01G141300, Manes.09G043600, Manes.04G165900

Targets with a motif in a conserved element (45):
Manes.01G089800, Manes.01G263400, Manes.01G272100, Manes.02G027900, Manes.02G029300, Manes.02G058300, Manes.02G074300, Manes.02G152200, Manes.02G160900, Manes.02G226800, Manes.03G039000, Manes.03G079200, Manes.03G167000, Manes.04G059100, Manes.04G128300, Manes.05G039400, Manes.05G123400, Manes.05G136400, Manes.05G175700, Manes.05G180900, Manes.06G080400, Manes.07G114000, Manes.07G129900, Manes.07G130100, Manes.08G054900,
Manes.10G012000, Manes.10G019700, Manes.11G130900, Manes.11G135900, Manes.11G159400, Manes.12G045100, Manes.12G106900, Manes.12G110900, Manes.12G116000, Manes.12G141600, Manes.13G143500, Manes.14G129000, Manes.15G044400, Manes.15G047500, Manes.15G049500, Manes.15G053000, Manes.16G034200, Manes.18G017500, Manes.18G040300, Manes.S076400
